Organism: Maridesulfovibrio salexigens DSM 2638. Proteins placed by automatic annotation (unreviewed entries).

Sub-pathway: N(2)-acetyl-L-ornithine from L-glutamate
Step 1 of 4: amino-acid N-acetyltransferase (EC 2.3.1.1); glutamate N-acetyltransferase (EC 2.3.1.35). Genes: argJ (Desal_0223, C6BVS6)
  L-glutamate + acetyl-CoA = N-acetyl-L-glutamate + CoA + H(+) [RHEA:24292]
  N(2)-acetyl-L-ornithine + L-glutamate = N-acetyl-L-glutamate + L-ornithine [RHEA:15349]
Step 2 of 4: acetylglutamate kinase (EC 2.7.2.8). Genes: argB (Desal_0839, C6BZ81)
  N-acetyl-L-glutamate + ATP = N-acetyl-L-glutamyl 5-phosphate + ADP [RHEA:14629]
Step 3 of 4: N-acetyl-gamma-glutamyl-phosphate reductase (EC 1.2.1.38). Genes: argC (Desal_2959, C6C0R4)
  N-acetyl-L-glutamate 5-semialdehyde + phosphate + NADP(+) = N-acetyl-L-glutamyl 5-phosphate + NADPH + H(+) [RHEA:21588]
Step 4 of 4: acetylornithine transaminase (EC 2.6.1.11). Genes: argD (Desal_1626, C6BSY4)
  N(2)-acetyl-L-ornithine + 2-oxoglutarate = N-acetyl-L-glutamate 5-semialdehyde + L-glutamate [RHEA:18049]

Sub-pathway: carbamoyl phosphate from bicarbonate
Step 1 of 1: carbamoyl-phosphate synthase (glutamine-hydrolyzing) (EC 6.3.5.5); carbamoyl-phosphate synthase (ammonia) (EC 6.3.4.16). Genes: carB (Desal_2171, C6BW26)
  hydrogencarbonate + L-glutamine + 2 ATP + H2O = carbamoyl phosphate + L-glutamate + 2 ADP + phosphate + 2 H(+) [RHEA:18633]
  hydrogencarbonate + NH4(+) + 2 ATP = carbamoyl phosphate + 2 ADP + phosphate + 2 H(+) [RHEA:18029]

Sub-pathway: L-arginine from L-ornithine and carbamoyl phosphate
Step 2 of 3: argininosuccinate synthase (EC 6.3.4.5). Genes: argG (Desal_1785, C6BTR7)
  L-citrulline + L-aspartate + ATP = 2-(N(omega)-L-arginino)succinate + AMP + diphosphate + H(+) [RHEA:10932]

Pathway: L-arginine biosynthesis (amino-acid biosynthesis) in Maridesulfovibrio salexigens DSM 2638.
